IMP biosynthesis via de novo pathway in Halocynthiibacter styelae

Class: Purine metabolism. Proteins placed by automatic annotation (unreviewed entries).

Sub-pathway: IMP from 5-formamido-1-(5-phospho-D-ribosyl)imidazole-4-carboxamide
Step 1 of 1: IMP cyclohydrolase (EC 3.5.4.10); phosphoribosylaminoimidazolecarboxamide formyltransferase (EC 2.1.2.3). Genes: purH (H1D41_09080, A0A8J7J5H7)
  IMP + H2O = 5-formamido-1-(5-phospho-D-ribosyl)imidazole-4-carboxamide [RHEA:18445]
  (6R)-10-formyltetrahydrofolate + 5-amino-1-(5-phospho-beta-D-ribosyl)imidazole-4-carboxamide = 5-formamido-1-(5-phospho-D-ribosyl)imidazole-4-carboxamide + (6S)-5,6,7,8-tetrahydrofolate [RHEA:22192]

Sub-pathway: N(1)-(5-phospho-D-ribosyl)glycinamide from 5-phospho-alpha-D-ribose 1-diphosphate
Step 1 of 2: amidophosphoribosyltransferase (EC 2.4.2.14). Genes: purF (H1D41_14670, A0A8J7LKY2)
  5-phospho-beta-D-ribosylamine + L-glutamate + diphosphate = 5-phospho-alpha-D-ribose 1-diphosphate + L-glutamine + H2O [RHEA:14905]
Step 2 of 2: phosphoribosylamine--glycine ligase (EC 6.3.4.13). Genes: purD (H1D41_15015, A0A8J7IDZ7)
  5-phospho-beta-D-ribosylamine + glycine + ATP = N(1)-(5-phospho-beta-D-ribosyl)glycinamide + ADP + phosphate + H(+) [RHEA:17453]

Sub-pathway: N(2)-formyl-N(1)-(5-phospho-D-ribosyl)glycinamide from N(1)-(5-phospho-D-ribosyl)glycinamide (10-formyl THF route)
Step 1 of 1: phosphoribosylglycinamide formyltransferase 1 (EC 2.1.2.2). Genes: purN (H1D41_02100, A0A8J7LJJ0)
  N(1)-(5-phospho-beta-D-ribosyl)glycinamide + (6R)-10-formyltetrahydrofolate = N(2)-formyl-N(1)-(5-phospho-beta-D-ribosyl)glycinamide + (6S)-5,6,7,8-tetrahydrofolate + H(+) [RHEA:15053]

Sub-pathway: 5-amino-1-(5-phospho-D-ribosyl)imidazole from N(2)-formyl-N(1)-(5-phospho-D-ribosyl)glycinamide
Step 1 of 2: phosphoribosylformylglycinamidine synthase (EC 6.3.5.3). Genes: purS (H1D41_11050, A0A8J7INP1), purL (H1D41_01905, A0A8J7LNN3)
  N(2)-formyl-N(1)-(5-phospho-beta-D-ribosyl)glycinamide + L-glutamine + ATP + H2O = 2-formamido-N(1)-(5-O-phospho-beta-D-ribosyl)acetamidine + L-glutamate + ADP + phosphate + H(+) [RHEA:17129]
Step 1 of 2: phosphoribosylformylglycinamidine synthase (EC 6.3.5.3); glutaminase (EC 3.5.1.2). Genes: purQ (H1D41_11065, A0A8J7IXW7)
  N(2)-formyl-N(1)-(5-phospho-beta-D-ribosyl)glycinamide + L-glutamine + ATP + H2O = 2-formamido-N(1)-(5-O-phospho-beta-D-ribosyl)acetamidine + L-glutamate + ADP + phosphate + H(+) [RHEA:17129]
  L-glutamine + H2O = L-glutamate + NH4(+) [RHEA:15889]
Step 2 of 2: phosphoribosylformylglycinamidine cyclo-ligase (EC 6.3.3.1). Genes: purM (H1D41_02105, A0A8J7INV8)
  2-formamido-N(1)-(5-O-phospho-beta-D-ribosyl)acetamidine + ATP = 5-amino-1-(5-phospho-beta-D-ribosyl)imidazole + ADP + phosphate + H(+) [RHEA:23032]

Sub-pathway: 5-amino-1-(5-phospho-D-ribosyl)imidazole-4-carboxylate from 5-amino-1-(5-phospho-D-ribosyl)imidazole (N5-CAIR route)
Step 1 of 2: 5-(carboxyamino)imidazole ribonucleotide synthase (EC 6.3.4.18). Genes: purK (H1D41_13025, A0A8J7IDL6)
  5-amino-1-(5-phospho-beta-D-ribosyl)imidazole + hydrogencarbonate + ATP = 5-carboxyamino-1-(5-phospho-D-ribosyl)imidazole + ADP + phosphate + 2 H(+) [RHEA:19317]
Step 2 of 2: 5-(carboxyamino)imidazole ribonucleotide mutase (EC 5.4.99.18). Genes: purE (H1D41_13030, A0A8J7IEB2)
  5-carboxyamino-1-(5-phospho-D-ribosyl)imidazole + H(+) = 5-amino-1-(5-phospho-D-ribosyl)imidazole-4-carboxylate [RHEA:13193]

Sub-pathway: 5-amino-1-(5-phospho-D-ribosyl)imidazole-4-carboxamide from 5-amino-1-(5-phospho-D-ribosyl)imidazole-4-carboxylate
Step 1 of 2: phosphoribosylaminoimidazolesuccinocarboxamide synthase (EC 6.3.2.6). Genes: purC (H1D41_11045, A0A8J7J614)
  5-amino-1-(5-phospho-D-ribosyl)imidazole-4-carboxylate + L-aspartate + ATP = (2S)-2-[5-amino-1-(5-phospho-beta-D-ribosyl)imidazole-4-carboxamido]succinate + ADP + phosphate + 2 H(+) [RHEA:22628]
Step 2 of 2: adenylosuccinate lyase (EC 4.3.2.2). Genes: H1D41_10410 (A0A8J7LL53)
  (2S)-2-[5-amino-1-(5-phospho-beta-D-ribosyl)imidazole-4-carboxamido]succinate = 5-amino-1-(5-phospho-beta-D-ribosyl)imidazole-4-carboxamide + fumarate [RHEA:23920]
  N(6)-(1,2-dicarboxyethyl)-AMP = fumarate + AMP [RHEA:16853]
